Organism: Roseobacter denitrificans OCh 114. Proteins placed by automatic annotation (unreviewed entries).

Sub-pathway: N(2)-acetyl-L-ornithine from L-glutamate
Step 1 of 4: amino-acid N-acetyltransferase (EC 2.3.1.1); glutamate N-acetyltransferase (EC 2.3.1.35). Genes: argJ (RD1_0384, Q16D40)
  L-glutamate + acetyl-CoA = N-acetyl-L-glutamate + CoA + H(+) [RHEA:24292]
  N(2)-acetyl-L-ornithine + L-glutamate = N-acetyl-L-glutamate + L-ornithine [RHEA:15349]
Step 4 of 4: acetylornithine transaminase (EC 2.6.1.11). Genes: argD (RD1_1676, Q169P3)
  N(2)-acetyl-L-ornithine + 2-oxoglutarate = N-acetyl-L-glutamate 5-semialdehyde + L-glutamate [RHEA:18049]

Sub-pathway: carbamoyl phosphate from bicarbonate
Step 1 of 1: carbamoyl-phosphate synthase (glutamine-hydrolyzing) (EC 6.3.5.5). Genes: carA (RD1_1963, Q168M2)
  hydrogencarbonate + L-glutamine + 2 ATP + H2O = carbamoyl phosphate + L-glutamate + 2 ADP + phosphate + 2 H(+) [RHEA:18633]
  L-glutamine + H2O = L-glutamate + NH4(+) [RHEA:15889]
Step 1 of 1: carbamoyl-phosphate synthase (glutamine-hydrolyzing) (EC 6.3.5.5); carbamoyl-phosphate synthase (ammonia) (EC 6.3.4.16). Genes: carB (RD1_3490, Q162W9)
  hydrogencarbonate + L-glutamine + 2 ATP + H2O = carbamoyl phosphate + L-glutamate + 2 ADP + phosphate + 2 H(+) [RHEA:18633]
  hydrogencarbonate + NH4(+) + 2 ATP = carbamoyl phosphate + 2 ADP + phosphate + 2 H(+) [RHEA:18029]

Pathway: L-arginine biosynthesis (amino-acid biosynthesis) in Roseobacter denitrificans OCh 114.
